L-leucine biosynthesis in Burkholderia dolosa

Class: Amino-acid biosynthesis. Proteins placed by automatic annotation (unreviewed entries).

Sub-pathway: L-leucine from 3-methyl-2-oxobutanoate
Step 1 of 4: 2-isopropylmalate synthase (EC 2.3.3.13). Genes: leuA (I6K02_04465, A0A892I5E5), leuA (I6K02_01615, A0A892I6W4)
  3-methyl-2-oxobutanoate + acetyl-CoA + H2O = (2S)-2-isopropylmalate + CoA + H(+) [RHEA:21524]
Step 2 of 4: 3-isopropylmalate dehydratase (EC 4.2.1.33). Genes: leuC (I6K02_19330, A0A892I5I1), leuD (I6K02_23845, A0A892IFG3), leuC (I6K02_23840, A0A892IFH9), leuD (I6K02_19320, A0A892IGL0)
  (2R,3S)-3-isopropylmalate = (2S)-2-isopropylmalate [RHEA:32287]
Step 3 of 4: 3-isopropylmalate dehydrogenase (EC 1.1.1.85). Genes: leuB (I6K02_19315, A0A892II25)
  (2R,3S)-3-isopropylmalate + NAD(+) = 4-methyl-2-oxopentanoate + CO2 + NADH [RHEA:32271]
Step 4 of 4: branched-chain-amino-acid transaminase (EC 2.6.1.42). Genes: ilvE (I6K02_03625, A0A892IB50)
  L-leucine + 2-oxoglutarate = 4-methyl-2-oxopentanoate + L-glutamate [RHEA:18321]
  L-isoleucine + 2-oxoglutarate = (S)-3-methyl-2-oxopentanoate + L-glutamate [RHEA:24801]
  L-valine + 2-oxoglutarate = 3-methyl-2-oxobutanoate + L-glutamate [RHEA:24813]
